Arginine biosynthesis - Rathayibacter oskolensis
KEGG pathway roe00220
Organism: Rathayibacter oskolensis (Prokaryotes > Bacteria > Actinomycetota > Rathayibacter)
Derived from the reference map by orthology, which does not show that the pathway is active here.
Class: Metabolism > Amino acid metabolism

## Ornithine biosynthesis, glutamate => ornithine (module M00028, complete in this genome)
(1) L-Glutamate => N-Acetyl-L-glutamate. Acetyl-CoA + L-Glutamate <=> CoA + N-Acetyl-L-glutamate (R00259, EC 2.3.1.1). Catalysed by amino-acid N-acetyltransferase: Q0F99_11285; glutamate N-acetyltransferase / amino-acid N-acetyltransferase: argJ (Q0F99_15820).
(2) N-Acetyl-L-glutamate => N-Acetyl-L-glutamate 5-phosphate. ATP + N-Acetyl-L-glutamate <=> ADP + N-Acetyl-L-glutamate 5-phosphate (R02649, EC 2.7.2.8). Catalysed by acetylglutamate kinase: argB (Q0F99_15825).
(3) N-Acetyl-L-glutamate 5-phosphate => N-Acetyl-L-glutamate 5-semialdehyde. N-Acetyl-L-glutamate 5-semialdehyde + Orthophosphate + NADP+ <=> N-Acetyl-L-glutamate 5-phosphate + NADPH + H+ (R03443, EC 1.2.1.38). Catalysed by N-acetyl-gamma-glutamyl-phosphate reductase: argC (Q0F99_15815).
(4) N-Acetyl-L-glutamate 5-semialdehyde => N-Acetylornithine. N-Acetylornithine + 2-Oxoglutarate <=> N-Acetyl-L-glutamate 5-semialdehyde + L-Glutamate (R02283, EC 2.6.1.11). Catalysed by acetylornithine/N-succinyldiaminopimelate aminotransferase: Q0F99_15830.
(5) N-Acetylornithine <=> L-Ornithine. N-Acetylornithine + L-Glutamate <=> L-Ornithine + N-Acetyl-L-glutamate (R02282, EC 2.3.1.35). Catalysed by glutamate N-acetyltransferase / amino-acid N-acetyltransferase: argJ.

## Ornithine-ammonia cycle (module M00978, partly present)
(1) Ammonia => L-Glutamine. ATP + L-Glutamate + Ammonia <=> ADP + Orthophosphate + L-Glutamine (R00253, EC 6.3.1.2). Catalysed by glutamine synthetase: Q0F99_18375.
(2) L-Glutamine => Carbamoyl phosphate. Reaction R00575. No gene is listed for this step.
(3) Carbamoyl phosphate => L-Citrulline. Reaction R01398. No gene is listed for this step.
(4) L-Citrulline => N-(L-Arginino)succinate. ATP + L-Citrulline + L-Aspartate <=> AMP + Diphosphate + N-(L-Arginino)succinate (R01954, EC 6.3.4.5). Catalysed by argininosuccinate synthase: argG (Q0F99_16135).
(5) N-(L-Arginino)succinate => L-Arginine. Reaction R01086. No gene is listed for this step.
(6) L-Arginine => CO2 + Ammonia. L-Arginine + 2 H2O <=> L-Ornithine + CO2 + 2 Ammonia (R13308, EC 3.5.3.27). Catalysed by arginine dihydrolase: Q0F99_09785.

## Further reactions
  L-Glutamine => Ammonia. L-Glutamine + H2O <=> L-Glutamate + Ammonia (R00256, EC 3.5.1.2). Catalysed by glutaminase: glsA (Q0F99_05695); phosphoribosylformylglycinamidine synthase subunit PurQ / glutaminase: purQ (Q0F99_09095).

## Modules complete in this genome
  Ornithine biosynthesis, glutamate => ornithine (M00028)
